EMBL GEMs Sulfurivirga caldicuralii DSM 17737: Folate Metabolism
Organism: Sulfurivirga caldicuralii DSM 17737
9 reactions and 7 genes.
The model file names no subsystems; reactions are grouped by the subsystem or pathway that their identifiers have in BiGG, VMH, KEGG or MetaCyc, so a group may be only a fragment of its pathway.

- Glycolaldehyde + H2O + Nicotinamide adenine dinucleotide → Glycolate + 2 H+ + Nicotinamide adenine dinucleotide - reduced in the cytosol. Glycolaldehyde dehydrogenase (EC 1.2.1.21), no gene assigned.
- ATP + 2 Amino 4 hydroxy 6 hydroxymethyl 7 8 dihydropteridine → AMP + H+ + 2 Amino 4 hydroxy 6 hydroxymethyl 7 8 dihydropteridine diphosphate in the cytosol. 2-amino-4-hydroxy-6-hydroxymethyldihydropteridine diphosphokinase, encoded by WP_074201091.1.
- 4-Aminobenzoate + 2 Amino 4 hydroxy 6 hydroxymethyl 7 8 dihydropteridine diphosphate → Dihydropteroate + Diphosphate in the cytosol. Dihydropteroate synthase (EC 2.5.1.15), encoded by WP_074201091.1 or WP_074201413.1.
- 5,10-Methylenetetrahydrofolate + Nicotinamide adenine dinucleotide phosphate ⇌ 5,10-Methenyltetrahydrofolate + Nicotinamide adenine dinucleotide phosphate - reduced in the cytosol. Methylenetetrahydrofolate dehydrogenase (NADP) (EC 1.5.1.5), encoded by WP_074201120.1.
- H2O + 5,10-Methenyltetrahydrofolate ⇌ 10-Formyltetrahydrofolate + H+ in the cytosol. Methenyltetrahydrofolate cyclohydrolase (EC 3.5.4.9), encoded by WP_074201120.1.
- 10-Formyltetrahydrofolate + H2O → Formate + H+ + 5,6,7,8-Tetrahydrofolate in the cytosol. Formyltetrahydrofolate deformylase (EC 3.5.1.10), encoded by WP_074200385.1.
- H2O + 5,10-Methenyltetrahydrofolate → 5-Formyltetrahydrofolate + H+ in the cytosol. Tetrahydrofolate aminomethyltransferase (EC 2.1.2.10), encoded by WP_074200843.1.
- 5-Formyltetrahydrofolate + H+ → H2O + 5,10-Methenyltetrahydrofolate in the cytosol. Aminomethyltransferase (EC 2.1.2.10), encoded by WP_074201017.1.
- 2 H+ + 5,10-Methylenetetrahydrofolate + Nicotinamide adenine dinucleotide phosphate - reduced → 5-Methyltetrahydrofolate + Nicotinamide adenine dinucleotide phosphate in the cytosol. 5 10 methylenetetrahydrofolatereductase  NADPH (EC 1.5.1.20), encoded by WP_074200714.1.